EMBL GEMs Neptunomonas qingdaonensis CGMCC 1 10971: NAD Metabolism
Organism: Neptunomonas qingdaonensis CGMCC 1 10971
6 reactions and 4 genes.
The model file names no subsystems; reactions are grouped by the subsystem or pathway that their identifiers have in BiGG, VMH, KEGG or MetaCyc, so a group may be only a fragment of its pathway.

- ATP + Deamino-NAD+ + L-Glutamine + H2O => AMP + L-Glutamate + H+ + NAD+ + Diphosphate in the cytosol. Nicotinate-mononucleotide adenylyltransferase (EC 6.3.5.1), encoded by WP_090730290.1.
- H2O + NMN => Phosphate + N Ribosylnicotinamide C11H15N2O5 in the cytosol. Nicotinamide ribonucleotide phosphohydrolase (EC 3.1.3.5), encoded by WP_090726557.1 or WP_090729546.1 or WP_090730752.1.
- Phosphate + N Ribosylnicotinamide C11H15N2O5 <=> H+ + Nicotinamide + Alpha-D-Ribose 1-phosphate in the cytosol. Purine nucleoside phosphorylase (EC 2.4.2.1), no gene assigned.
- H+ + Nicotinate + Alpha-D-Ribose 1-phosphate => Phosphate + Nicotinate D-ribonucleoside in the cytosol. Nucleotide phosphatase (EC 2.4.2.1), no gene assigned.
- ATP + Nicotinate D-ribonucleoside => ADP + H+ + Nicotinate D-ribonucleotide in the cytosol. Nicotinate D-ribonucleotide synthase (ATP) (EC 2.7.1.173), encoded by WP_090726557.1 or WP_090729546.1.
- H2O + Nicotinate D-ribonucleotide => Phosphate + Nicotinate D-ribonucleoside in the cytosol. 5'-nucleotidase (EC 3.1.3.5), encoded by WP_090730752.1.